A KEGG organism pathway
Organism: Romboutsia sp. CE17 (Prokaryotes > Bacteria > Clostridia > Romboutsia)
Genes are placed on KEGG's reference pathway by orthology. The organism may not use every step.

[Reactions]
* L-Glutamate => L-Glutamyl 5-phosphate. ATP + L-Glutamate <=> ADP + L-Glutamyl 5-phosphate (R00239, EC 2.7.2.11). Catalysed by glutamate 5-kinase: proB (HF520_03550).
* L-Glutamyl 5-phosphate => L-Glutamate 5-semialdehyde. L-Glutamate 5-semialdehyde + Orthophosphate + NADP+ <=> L-Glutamyl 5-phosphate + NADPH + H+ (R03313, EC 1.2.1.41). Catalysed by glutamate-5-semialdehyde dehydrogenase: HF520_03555.

The pathway described above: Carbapenem biosynthesis - Romboutsia sp. CE17
KEGG pathway roc00332
Class: Metabolism > Biosynthesis of other secondary metabolites
